A KEGG organism pathway
Organism: Dolichospermum sp. UHCC 0315A (Prokaryotes > Bacteria > Cyanobacteriota > Dolichospermum)
Genes are placed on KEGG's reference pathway by orthology. The organism may not use every step.

[Reaction sequence 1]
Step 1: Acetyl-[acyl-carrier protein] + Malonyl-[acyl-carrier protein] => Acetoacetyl-[acp]. Acetyl-[acyl-carrier protein] + Malonyl-[acyl-carrier protein] <=> Acetoacetyl-[acp] + CO2 + Acyl-carrier protein (R04355, EC 2.3.1.179). Catalysed by 3-oxoacyl-[acyl-carrier-protein] synthase II: fabF_1 (BMF77_00482), fabF_2 (BMF77_02323).
Step 2: Acetoacetyl-[acp] <=> (3R)-3-Hydroxybutanoyl-[acyl-carrier protein]. (3R)-3-Hydroxybutanoyl-[acyl-carrier protein] + NADP+ <=> Acetoacetyl-[acp] + NADPH + H+ (R04533, EC 1.1.1.100). Catalysed by 3-oxoacyl-[acyl-carrier protein] reductase: fabG_3 (BMF77_02697), fabG_5 (BMF77_04250).
Step 3: (3R)-3-Hydroxybutanoyl-[acyl-carrier protein] <=> But-2-enoyl-[acyl-carrier protein]. (3R)-3-Hydroxybutanoyl-[acyl-carrier protein] <=> But-2-enoyl-[acyl-carrier protein] + H2O (R04428, EC 4.2.1.59). Catalysed by 3-hydroxyacyl-[acyl-carrier-protein] dehydratase: fabZ (BMF77_02964).
Step 4: But-2-enoyl-[acyl-carrier protein] <=> Butyryl-[acp]. Butyryl-[acp] + NAD+ <=> But-2-enoyl-[acyl-carrier protein] + NADH + H+ (R04429, EC 1.3.1.9). Catalysed by enoyl-[acyl-carrier protein] reductase I: fabI (BMF77_03248). Alternatively: Butyryl-[acp] + NADP+ <=> But-2-enoyl-[acyl-carrier protein] + NADPH + H+ (R04430, EC 1.3.1.10). Catalysed by enoyl-[acyl-carrier protein] reductase I: fabI.
Step 5: Butyryl-[acp] + Malonyl-[acyl-carrier protein] => 3-Oxohexanoyl-[acp]. Butyryl-[acp] + Malonyl-[acyl-carrier protein] <=> 3-Oxohexanoyl-[acp] + CO2 + Acyl-carrier protein (R04952, EC 2.3.1.179). Catalysed by 3-oxoacyl-[acyl-carrier-protein] synthase II: fabF_1, fabF_2.
Step 6: 3-Oxohexanoyl-[acp] <=> (3R)-3-Hydroxyhexanoyl-[acyl-carrier protein]. (3R)-3-Hydroxyhexanoyl-[acyl-carrier protein] + NADP+ <=> 3-Oxohexanoyl-[acp] + NADPH + H+ (R04953, EC 1.1.1.100). Catalysed by 3-oxoacyl-[acyl-carrier protein] reductase: fabG_3, fabG_5.
Step 7: (3R)-3-Hydroxyhexanoyl-[acyl-carrier protein] <=> trans-Hex-2-enoyl-[acp]. (3R)-3-Hydroxyhexanoyl-[acyl-carrier protein] <=> trans-Hex-2-enoyl-[acp] + H2O (R04954, EC 4.2.1.59). Catalysed by 3-hydroxyacyl-[acyl-carrier-protein] dehydratase: fabZ.
Step 8: trans-Hex-2-enoyl-[acp] <=> Hexanoyl-[acp]. Hexanoyl-[acp] + NAD+ <=> trans-Hex-2-enoyl-[acp] + NADH + H+ (R04955, EC 1.3.1.9). Catalysed by enoyl-[acyl-carrier protein] reductase I: fabI. Alternatively: Hexanoyl-[acp] + NADP+ <=> trans-Hex-2-enoyl-[acp] + NADPH + H+ (R04956, EC 1.3.1.10). Catalysed by enoyl-[acyl-carrier protein] reductase I: fabI.
Step 9: Hexanoyl-[acp] + Malonyl-[acyl-carrier protein] => 3-Oxooctanoyl-[acp]. Hexanoyl-[acp] + Malonyl-[acyl-carrier protein] <=> 3-Oxooctanoyl-[acp] + CO2 + Acyl-carrier protein (R04957, EC 2.3.1.179). Catalysed by 3-oxoacyl-[acyl-carrier-protein] synthase II: fabF_1, fabF_2.
Step 10: 3-Oxooctanoyl-[acp] <=> (3R)-3-Hydroxyoctanoyl-[acyl-carrier protein]. (3R)-3-Hydroxyoctanoyl-[acyl-carrier protein] + NADP+ <=> 3-Oxooctanoyl-[acp] + NADPH + H+ (R04536, EC 1.1.1.100). Catalysed by 3-oxoacyl-[acyl-carrier protein] reductase: fabG_3, fabG_5.
Step 11: (3R)-3-Hydroxyoctanoyl-[acyl-carrier protein] <=> trans-Oct-2-enoyl-[acp]. (3R)-3-Hydroxyoctanoyl-[acyl-carrier protein] <=> trans-Oct-2-enoyl-[acp] + H2O (R04537, EC 4.2.1.59). Catalysed by 3-hydroxyacyl-[acyl-carrier-protein] dehydratase: fabZ.
Step 12: trans-Oct-2-enoyl-[acp] <=> Octanoyl-[acp]. Octanoyl-[acp] + NAD+ <=> trans-Oct-2-enoyl-[acp] + NADH + H+ (R04958, EC 1.3.1.9). Catalysed by enoyl-[acyl-carrier protein] reductase I: fabI. Alternatively: Octanoyl-[acp] + NADP+ <=> trans-Oct-2-enoyl-[acp] + NADPH + H+ (R04959, EC 1.3.1.10). Catalysed by enoyl-[acyl-carrier protein] reductase I: fabI.
Step 13: Octanoyl-[acp] + Malonyl-[acyl-carrier protein] => 3-Oxodecanoyl-[acp]. Octanoyl-[acp] + Malonyl-[acyl-carrier protein] <=> 3-Oxodecanoyl-[acp] + CO2 + Acyl-carrier protein (R04960, EC 2.3.1.179). Catalysed by 3-oxoacyl-[acyl-carrier-protein] synthase II: fabF_1, fabF_2.
Step 14: 3-Oxodecanoyl-[acp] <=> (3R)-3-Hydroxydecanoyl-[acyl-carrier protein]. (3R)-3-Hydroxydecanoyl-[acyl-carrier protein] + NADP+ <=> 3-Oxodecanoyl-[acp] + NADPH (R04534, EC 1.1.1.100). Catalysed by 3-oxoacyl-[acyl-carrier protein] reductase: fabG_3, fabG_5.
Step 15: (3R)-3-Hydroxydecanoyl-[acyl-carrier protein] <=> trans-Dec-2-enoyl-[acp]. (3R)-3-Hydroxydecanoyl-[acyl-carrier protein] <=> trans-Dec-2-enoyl-[acp] + H2O (R04535, EC 4.2.1.59). Catalysed by 3-hydroxyacyl-[acyl-carrier-protein] dehydratase: fabZ.
Step 16: trans-Dec-2-enoyl-[acp] <=> Decanoyl-[acp]. Decanoyl-[acp] + NAD+ <=> trans-Dec-2-enoyl-[acp] + NADH + H+ (R04961, EC 1.3.1.9). Catalysed by enoyl-[acyl-carrier protein] reductase I: fabI. Alternatively: Decanoyl-[acp] + NADP+ <=> trans-Dec-2-enoyl-[acp] + NADPH + H+ (R04962, EC 1.3.1.10). Catalysed by enoyl-[acyl-carrier protein] reductase I: fabI.
Step 17: Decanoyl-[acp] + Malonyl-[acyl-carrier protein] => 3-Oxododecanoyl-[acp]. Decanoyl-[acp] + Malonyl-[acyl-carrier protein] <=> 3-Oxododecanoyl-[acp] + CO2 + Acyl-carrier protein (R04963, EC 2.3.1.179). Catalysed by 3-oxoacyl-[acyl-carrier-protein] synthase II: fabF_1, fabF_2.
Step 18: 3-Oxododecanoyl-[acp] <=> (3R)-3-Hydroxydodecanoyl-[acyl-carrier protein]. (3R)-3-Hydroxydodecanoyl-[acyl-carrier protein] + NADP+ <=> 3-Oxododecanoyl-[acp] + NADPH + H+ (R04964, EC 1.1.1.100). Catalysed by 3-oxoacyl-[acyl-carrier protein] reductase: fabG_3, fabG_5.
Step 19: (3R)-3-Hydroxydodecanoyl-[acyl-carrier protein] <=> trans-Dodec-2-enoyl-[acp]. (3R)-3-Hydroxydodecanoyl-[acyl-carrier protein] <=> trans-Dodec-2-enoyl-[acp] + H2O (R04965, EC 4.2.1.59). Catalysed by 3-hydroxyacyl-[acyl-carrier-protein] dehydratase: fabZ.
Step 20: trans-Dodec-2-enoyl-[acp] <=> Dodecanoyl-[acyl-carrier protein]. Dodecanoyl-[acyl-carrier protein] + NAD+ <=> trans-Dodec-2-enoyl-[acp] + NADH + H+ (R04724, EC 1.3.1.9). Catalysed by enoyl-[acyl-carrier protein] reductase I: fabI. Alternatively: Dodecanoyl-[acyl-carrier protein] + NADP+ <=> trans-Dodec-2-enoyl-[acp] + NADPH + H+ (R04725, EC 1.3.1.10). Catalysed by enoyl-[acyl-carrier protein] reductase I: fabI.
Step 21: Dodecanoyl-[acyl-carrier protein] + Malonyl-[acyl-carrier protein] => 3-Oxotetradecanoyl-[acp]. Dodecanoyl-[acyl-carrier protein] + Malonyl-[acyl-carrier protein] <=> 3-Oxotetradecanoyl-[acp] + CO2 + Acyl-carrier protein (R04726, EC 2.3.1.179). Catalysed by 3-oxoacyl-[acyl-carrier-protein] synthase II: fabF_1, fabF_2.
Step 22: 3-Oxotetradecanoyl-[acp] <=> (3R)-3-Hydroxytetradecanoyl-[acyl-carrier protein]. (3R)-3-Hydroxytetradecanoyl-[acyl-carrier protein] + NADP+ <=> 3-Oxotetradecanoyl-[acp] + NADPH + H+ (R04566, EC 1.1.1.100). Catalysed by 3-oxoacyl-[acyl-carrier protein] reductase: fabG_3, fabG_5.
Step 23: (3R)-3-Hydroxytetradecanoyl-[acyl-carrier protein] <=> trans-Tetradec-2-enoyl-[acp]. (3R)-3-Hydroxytetradecanoyl-[acyl-carrier protein] <=> trans-Tetradec-2-enoyl-[acp] + H2O (R04568, EC 4.2.1.59). Catalysed by 3-hydroxyacyl-[acyl-carrier-protein] dehydratase: fabZ.
Step 24: trans-Tetradec-2-enoyl-[acp] <=> Tetradecanoyl-[acp]. Tetradecanoyl-[acp] + NAD+ <=> trans-Tetradec-2-enoyl-[acp] + NADH + H+ (R04966, EC 1.3.1.9). Catalysed by enoyl-[acyl-carrier protein] reductase I: fabI. Alternatively: Tetradecanoyl-[acp] + NADP+ <=> trans-Tetradec-2-enoyl-[acp] + NADPH + H+ (R04967, EC 1.3.1.10). Catalysed by enoyl-[acyl-carrier protein] reductase I: fabI.
Step 25: Tetradecanoyl-[acp] + Malonyl-[acyl-carrier protein] => 3-Oxohexadecanoyl-[acp]. Tetradecanoyl-[acp] + Malonyl-[acyl-carrier protein] <=> 3-Oxohexadecanoyl-[acp] + CO2 + Acyl-carrier protein (R04968, EC 2.3.1.179). Catalysed by 3-oxoacyl-[acyl-carrier-protein] synthase II: fabF_1, fabF_2.
Step 26: 3-Oxohexadecanoyl-[acp] <=> (3R)-3-Hydroxypalmitoyl-[acyl-carrier protein]. (3R)-3-Hydroxypalmitoyl-[acyl-carrier protein] + NADP+ <=> 3-Oxohexadecanoyl-[acp] + NADPH + H+ (R04543, EC 1.1.1.100). Catalysed by 3-oxoacyl-[acyl-carrier protein] reductase: fabG_3, fabG_5.
Step 27: (3R)-3-Hydroxypalmitoyl-[acyl-carrier protein] <=> trans-Hexadec-2-enoyl-[acp]. (3R)-3-Hydroxypalmitoyl-[acyl-carrier protein] <=> trans-Hexadec-2-enoyl-[acp] + H2O (R04544, EC 4.2.1.59). Catalysed by 3-hydroxyacyl-[acyl-carrier-protein] dehydratase: fabZ.
Step 28: trans-Hexadec-2-enoyl-[acp] <=> Hexadecanoyl-[acp]. Hexadecanoyl-[acp] + NAD+ <=> trans-Hexadec-2-enoyl-[acp] + NADH + H+ (R04969, EC 1.3.1.9). Catalysed by enoyl-[acyl-carrier protein] reductase I: fabI. Alternatively: Hexadecanoyl-[acp] + NADP+ <=> trans-Hexadec-2-enoyl-[acp] + NADPH + H+ (R04970, EC 1.3.1.10). Catalysed by enoyl-[acyl-carrier protein] reductase I: fabI.

[Reaction sequence 2 (genes listed for only part of it)]
Step 1: Acetyl-CoA <=> Malonyl-CoA. ATP + Acetyl-CoA + HCO3- <=> ADP + Orthophosphate + Malonyl-CoA (R00742, EC 6.4.1.2). Catalysed by acetyl-CoA carboxylase, biotin carboxylase subunit: accC (BMF77_00840); acetyl-CoA carboxylase carboxyl transferase subunit alpha: accA (BMF77_02263); acetyl-CoA carboxylase carboxyl transferase subunit beta: accD (BMF77_01379); acetyl-CoA carboxylase biotin carboxyl carrier protein: accB (BMF77_00823).
Step 2: Malonyl-CoA => Malonyl-[acyl-carrier protein]. Malonyl-CoA + Acyl-carrier protein <=> CoA + Malonyl-[acyl-carrier protein] (R01626, EC 2.3.1.39). Catalysed by [acyl-carrier-protein] S-malonyltransferase: fabD (BMF77_02633).
Step 3: From the substrate of step 1: Acetyl-CoA => Acetyl-[acyl-carrier protein]. Reaction R01624. No gene is listed for this step.
Step 4: Acetyl-[acyl-carrier protein] + Malonyl-[acyl-carrier protein] => Acetoacetyl-[acp]. Reaction R04355 (fabF_1, fabF_2), as in step 1 of reaction sequence 1.
  Alternative to steps 3-4: Acetyl-CoA + Malonyl-[acyl-carrier protein] => Acetoacetyl-[acp]. Acetyl-CoA + Malonyl-[acyl-carrier protein] <=> Acetoacetyl-[acp] + CoA + CO2 (R10707, EC 2.3.1.180). Catalysed by 3-oxoacyl-[acyl-carrier-protein] synthase III: fabH (BMF77_02634).

[Further reactions]
  Hexadecanoic acid => Palmitoyl-CoA. ATP + Hexadecanoic acid + CoA <=> AMP + Palmitoyl-CoA + Diphosphate (R01280, EC 6.2.1.3). Catalysed by long-chain-fatty-acid---CoA ligase: BMF77_02926.
  Acyl-[acyl-carrier protein] + Malonyl-[acyl-carrier protein] => 3-Oxoacyl-[acyl-carrier protein]. Acyl-[acyl-carrier protein] + Malonyl-[acyl-carrier protein] <=> 3-Oxoacyl-[acyl-carrier protein] + CO2 + Acyl-carrier protein (R02768, EC 2.3.1.179). Catalysed by 3-oxoacyl-[acyl-carrier-protein] synthase II: fabF_1, fabF_2.
  3-Oxoacyl-[acyl-carrier protein] <=> (3R)-3-Hydroxyacyl-[acyl-carrier protein]. (3R)-3-Hydroxyacyl-[acyl-carrier protein] + NADP+ <=> 3-Oxoacyl-[acyl-carrier protein] + NADPH + H+ (R02767, EC 1.1.1.100). Catalysed by 3-oxoacyl-[acyl-carrier protein] reductase: fabG_3, fabG_5.
  (3R)-3-Hydroxyacyl-[acyl-carrier protein] <=> trans-2,3-Dehydroacyl-[acyl-carrier protein]. (3R)-3-Hydroxyacyl-[acyl-carrier protein] <=> trans-2,3-Dehydroacyl-[acyl-carrier protein] + H2O (R10208, EC 4.2.1.59). Catalysed by 3-hydroxyacyl-[acyl-carrier-protein] dehydratase: fabZ.
  trans-2,3-Dehydroacyl-[acyl-carrier protein] <=> Acyl-[acyl-carrier protein]. Acyl-[acyl-carrier protein] + NAD+ <=> trans-2,3-Dehydroacyl-[acyl-carrier protein] + NADH + H+ (R01403, EC 1.3.1.9). Catalysed by enoyl-[acyl-carrier protein] reductase I: fabI.
  trans-2,3-Dehydroacyl-[acyl-carrier protein] <=> Acyl-[acyl-carrier protein]. Acyl-[acyl-carrier protein] + NADP+ <=> trans-2,3-Dehydroacyl-[acyl-carrier protein] + NADPH + H+ (R01404, EC 1.3.1.10). Catalysed by enoyl-[acyl-carrier protein] reductase I: fabI.
  Hexadecanoyl-[acp] + Malonyl-[acyl-carrier protein] => 3-Oxostearoyl-[acp]. Hexadecanoyl-[acp] + Malonyl-[acyl-carrier protein] <=> 3-Oxostearoyl-[acp] + Acyl-carrier protein + CO2 (R07762, EC 2.3.1.179). Catalysed by 3-oxoacyl-[acyl-carrier-protein] synthase II: fabF_1, fabF_2.
  3-Oxostearoyl-[acp] <=> (3R)-3-Hydroxyoctadecanoyl-[acyl-carrier protein]. 3-Oxostearoyl-[acp] + NADPH + H+ <=> (3R)-3-Hydroxyoctadecanoyl-[acyl-carrier protein] + NADP+ (R07763, EC 1.1.1.100). Catalysed by 3-oxoacyl-[acyl-carrier protein] reductase: fabG_3, fabG_5.
  (3R)-3-Hydroxyoctadecanoyl-[acyl-carrier protein] <=> (2E)-Octadecenoyl-[acp]. (3R)-3-Hydroxyoctadecanoyl-[acyl-carrier protein] <=> (2E)-Octadecenoyl-[acp] + H2O (R07764, EC 2.3.1.-, 4.2.1.-). Catalysed by 3-hydroxyacyl-[acyl-carrier-protein] dehydratase: fabZ.
  (2E)-Octadecenoyl-[acp] <=> Octadecanoyl-[acyl-carrier protein]. (2E)-Octadecenoyl-[acp] + NADH + H+ <=> Octadecanoyl-[acyl-carrier protein] + NAD+ (R07765, EC 1.3.1.9). Catalysed by enoyl-[acyl-carrier protein] reductase I: fabI.
  Long-chain fatty acid => Long-chain acyl-CoA. ATP + Long-chain fatty acid + CoA <=> AMP + Diphosphate + Long-chain acyl-CoA (R00390, EC 6.2.1.3). Catalysed by long-chain-fatty-acid---CoA ligase: BMF77_02926.

[Other genes on the map]
  acpP (BMF77_02324): Acyl carrier protein [K02078]

This pathway is Fatty acid biosynthesis - Dolichospermum sp. UHCC 0315A.
KEGG pathway dou00061
Class: Metabolism > Lipid metabolism

[Modules complete in this genome]
  beta-Oxidation, acyl-CoA synthesis (M00086)
  Fatty acid biosynthesis, initiation (M00082)
  Fatty acid biosynthesis, elongation (M00083)
